A KEGG organism pathway
Organism: Actinomadura welshii (Prokaryotes > Bacteria > Actinomycetota > Actinomadura)
The steps and any description are KEGG's general ones. This genome's genes are matched to them by orthology.

Reactions
2-Hydroxy-2,4-pentadienoate => 4-Hydroxy-2-oxopentanoate. 2-Hydroxy-2,4-pentadienoate + H2O <=> 4-Hydroxy-2-oxopentanoate (R02601, EC 4.2.1.80). Catalysed by 2-keto-4-pentenoate hydratase: ACN3XK_27195, ACN3XK_27365, ACN3XK_34595, ACN3XK_35200, ACN3XK_65455.
4-Hydroxy-2-oxopentanoate => Pyruvate + Acetaldehyde. Acetaldehyde + Pyruvate <=> 4-Hydroxy-2-oxopentanoate (R00750, EC 4.1.3.39). Catalysed by 4-hydroxy 2-oxovalerate aldolase: dmpG (ACN3XK_27205), dmpG (ACN3XK_27375), dmpG (ACN3XK_65465).
Acetaldehyde => Acetyl-CoA. Acetaldehyde + CoA + NAD+ <=> Acetyl-CoA + NADH + H+ (R00228, EC 1.2.1.10). Catalysed by acetaldehyde dehydrogenase: ACN3XK_27200, ACN3XK_27370, ACN3XK_65460.
2-Hydroxymuconate <=> gamma-Oxalocrotonate (R03966, EC 5.3.2.6). Catalysed by 4-oxalocrotonate tautomerase: ACN3XK_26870.
gamma-Oxalocrotonate => 2-Hydroxy-2,4-pentadienoate. gamma-Oxalocrotonate <=> 2-Hydroxy-2,4-pentadienoate + CO2 (R02602, EC 4.1.1.77). Catalysed by 2-oxo-3-hexenedioate decarboxylase: ACN3XK_34590, ACN3XK_35195.

The pathway described above: Dioxin degradation - Actinomadura welshii
KEGG pathway aws00621
Class: Metabolism > Xenobiotics biodegradation and metabolism

Dioxins and dioxin-like compounds, including PCDDs, PCDFs and PCBs, are persistent organic pollutants (POPs) that are resistant to environmental degradation. However, POPs can be degraded by certain microorganisms with acquisition of a novel set of enzymes, such as biphenyl degradation by Paraburkholderia xenovorans LB400 involving four novel enzymes encoded in operon-like structures. DDT, another POP, and carbazol are also known to be degraded in similar pathways.
